MapMan bin: Coenzyme metabolism > FMN/FAD biosynthesis > monofunctional GTP cyclohydrolase II (RibA)
Species: Punica granatum
Database: MapMan bin assignment (PLAZA 5.0)
Identifier: 7.10.2
Parent bin: Coenzyme metabolism > FMN/FAD biosynthesis

Genes assigned to this bin (1):
- PGR119G0510
